Organism: Psychrobacter sanguinis. Proteins placed by automatic annotation (unreviewed entries).

Sub-pathway: L-homocysteine from O-succinyl-L-homoserine
Step 1 of 1. Genes: metZ (GB996_05580, A0A844LZW8)
  O-succinyl-L-homoserine + hydrogen sulfide = L-homocysteine + succinate [RHEA:27826]

Sub-pathway: L-homoserine from L-aspartate
Step 1 of 3: aspartate kinase (EC 2.7.2.4). Genes: GB996_04985 (A0A844M0W3)
  L-aspartate + ATP = 4-phospho-L-aspartate + ADP [RHEA:23776]
Step 2 of 3: aspartate-semialdehyde dehydrogenase (EC 1.2.1.11). Genes: asd (GB996_05890, A0A844M026)
  L-aspartate 4-semialdehyde + phosphate + NADP(+) = 4-phospho-L-aspartate + NADPH + H(+) [RHEA:24284]
Step 3 of 3: homoserine dehydrogenase (EC 1.1.1.3). Genes: GB996_09000 (A0A844M2I5)
  L-homoserine + NAD(+) = L-aspartate 4-semialdehyde + NADH + H(+) [RHEA:15757]

Sub-pathway: L-methionine from L-homocysteine (MetH route)
Step 1 of 1: methionine synthase (EC 2.1.1.13). Genes: metH (GB996_00260, A0A844LWZ1)
  (6S)-5-methyl-5,6,7,8-tetrahydrofolate + L-homocysteine = (6S)-5,6,7,8-tetrahydrofolate + L-methionine [RHEA:11172]

Pathway: L-methionine biosynthesis via de novo pathway (amino-acid biosynthesis) in Psychrobacter sanguinis.
